One subsystem of 2815358.3 (emmamglass/ProbioticsAndWomensHealth), a genome-scale metabolic model of Leclercia pneumoniae: 3 reactions and 2 genes.
The model file names no subsystems; reactions are grouped by the subsystem or pathway that their identifiers have in BiGG, VMH, KEGG or MetaCyc, so a group may be only a fragment of its pathway.
Gene identifiers with a prefix, such as reb:XU06_28790, appear to be sequence matches in KEGG and can belong to other species.

1. Acyl-Coa Oxidase, EC 1.3.3.6
   O2 + Myristoyl-CoA => H2O2 + (2E)-Tetradecenoyl-CoA  (cytosol)
   Genes: reb:XU06_28790 or eclz:LI64_04495

2. Acyl-Coa Oxidase, EC 1.3.3.6
   O2 + Palmitoyl-CoA => H2O2 + (2E)-Hexadecenoyl-CoA  (cytosol)
   Genes: reb:XU06_28790 or eclz:LI64_04495

3. Acyl-Coa Oxidase, EC 1.3.3.6
   O2 + Hexanoyl-CoA => H2O2 + (2E)-Hexenoyl-CoA  (cytosol)
   Genes: reb:XU06_28790 or eclz:LI64_04495

Genes: reb:XU06_28790, eclz:LI64_04495

Subsystem: fatty acid beta-oxidation II (peroxisome)